Phenylalanine metabolism - Microlunatus sp. Gsoil 973
KEGG pathway micg00360
Organism: Microlunatus sp. Gsoil 973 (Prokaryotes > Bacteria > Actinomycetota > Microlunatus)
Projected from a reference pathway through KEGG orthologs, so not all of it need apply to this organism.
Class: Metabolism > Amino acid metabolism

## Reactions
* trans-Cinnamate => cis-3-(3-Carboxyethenyl)-3,5-cyclohexadiene-1,2-diol. trans-Cinnamate + Oxygen + NADH + H+ <=> cis-3-(3-Carboxyethenyl)-3,5-cyclohexadiene-1,2-diol + NAD+ (R06783, EC 1.14.12.19). Catalysed by 3-phenylpropionate/trans-cinnamate dioxygenase ferredoxin reductase component: GJV80_00380, GJV80_08665, GJV80_21075; 3-phenylpropionate/trans-cinnamate dioxygenase ferredoxin component: GJV80_03305.
* 2-Hydroxy-2,4-pentadienoate => 4-Hydroxy-2-oxopentanoate. 2-Hydroxy-2,4-pentadienoate + H2O <=> 4-Hydroxy-2-oxopentanoate (R02601, EC 4.2.1.80). Catalysed by 2-keto-4-pentenoate hydratase: GJV80_07450.
* 5-Carboxy-2-pentenoyl-CoA => (3S)-3-Hydroxyadipyl-CoA. 5-Carboxy-2-pentenoyl-CoA + H2O <=> (3S)-3-Hydroxyadipyl-CoA (R06942, EC 4.2.1.17). Catalysed by enoyl-CoA hydratase: GJV80_05620.
* (3S)-3-Hydroxyadipyl-CoA => 3-Oxoadipyl-CoA. (3S)-3-Hydroxyadipyl-CoA + NAD+ <=> 3-Oxoadipyl-CoA + NADH + H+ (R06941, EC 1.1.1.157). Catalysed by 3-hydroxybutyryl-CoA dehydrogenase: GJV80_04810, GJV80_09010.
* Phenylpropanoate => cis-3-(Carboxy-ethyl)-3,5-cyclo-hexadiene-1,2-diol. Phenylpropanoate + Oxygen + NADH + H+ <=> cis-3-(Carboxy-ethyl)-3,5-cyclo-hexadiene-1,2-diol + NAD+ (R06782, EC 1.14.12.19). Catalysed by 3-phenylpropionate/trans-cinnamate dioxygenase ferredoxin reductase component: GJV80_00380, GJV80_08665, GJV80_21075; 3-phenylpropionate/trans-cinnamate dioxygenase ferredoxin component: GJV80_03305.
* Phenylpyruvate <=> L-Phenylalanine. L-Phenylalanine + 2-Oxoglutarate <=> Phenylpyruvate + L-Glutamate (R00694, EC 2.6.1.9). Catalysed by histidinol-phosphate aminotransferase: GJV80_05840, hisC (GJV80_14580).
* 2-Phenylacetamide => Phenylacetic acid. 2-Phenylacetamide + H2O <=> Phenylacetic acid + Ammonia (R02540, EC 3.5.1.4). Catalysed by amidase: GJV80_16160.
* L-Phenylalanine => 2-Phenylacetamide. L-Phenylalanine + Oxygen <=> 2-Phenylacetamide + CO2 (R00698, EC 1.11.1.21). Catalysed by catalase-peroxidase: katG (GJV80_09525).
* L-Phenylalanine => L-Tyrosine. Tetrahydrobiopterin + L-Phenylalanine + Oxygen <=> Dihydrobiopterin + L-Tyrosine + H2O (R01795, EC 1.14.16.1). Catalysed by phenylalanine-4-hydroxylase: GJV80_11445.
